One subsystem of EMBL GEMs Aquamicrobium aerolatum DSM 21857, a genome-scale metabolic model of Aquamicrobium aerolatum DSM 21857: 5 reactions and 4 genes.
The model file names no subsystems; reactions are grouped by the subsystem or pathway that their identifiers have in BiGG, VMH, KEGG or MetaCyc, so a group may be only a fragment of its pathway.

1. Glycerol-3-phosphate dehydrogenase (FAD), EC 1.1.99.5
   FAD + Glycerol 3-phosphate -> Dihydroxyacetone phosphate + FADH2  (cytosol)
   Genes: WP_091517632.1

2. Gamma-hydroxybutyrate dehydrogenase (NADPH), EC 1.1.1.-, 1.1.1.
   H+ + NADPH + Succinic semialdehyde <-> Gamma-hydroxybutyrate + NADP+  (cytosol)
   Genes: WP_091517922.1

3. Inositol 2-dehydrogenase, EC 1.1.1.18
   Myo-Inositol + NAD+ -> H+ + NADH + 2-Inosose  (cytosol)
   Genes: WP_091524249.1

4. 3-oxoacid CoA-transferase (Succinyl-CoA: acetoacetate), EC 2.8.3.5
   Acetoacetate + Succinyl-CoA -> Acetoacetyl-CoA + Succinate  (cytosol)

5. Pyruvate,phosphate dikinase., EC 2.7.9.1
   ATP + Phosphate + Pyruvate -> AMP + H+ + Phosphoenolpyruvate + Diphosphate  (cytosol)
   Genes: WP_091517753.1

Genes: WP_091517632.1, WP_091517922.1, WP_091524249.1, WP_091517753.1

Subsystem: Central Metabolism